Organism: Lentinus brumalis. Proteins placed by automatic annotation (unreviewed entries).

Other members. Genes: OH76DRAFT_1355478 (A0A371D2Q8), OH76DRAFT_1352744 (A0A371D6N0), OH76DRAFT_1482033 (A0A371DDJ5), OH76DRAFT_1399700 (A0A371DKP6)

Pathway: oxidative phosphorylation (energy metabolism) in Lentinus brumalis.
